Thiamine diphosphate biosynthesis in Leucobacter denitrificans

Class: Cofactor biosynthesis. Proteins placed by automatic annotation (unreviewed entries).

Sub-pathway: thiamine diphosphate from thiamine phosphate
Step 1 of 1: thiamine-phosphate kinase (EC 2.7.4.16). Genes: thiL (H9L06_01255, A0A7G9S7J3)
  thiamine phosphate + ATP = thiamine diphosphate + ADP [RHEA:15913]
